UDP-N-acetyl-alpha-D-glucosamine biosynthesis in Coriobacterium glomerans PW2

Class: Nucleotide-sugar biosynthesis. Proteins placed by automatic annotation (unreviewed entries).

Sub-pathway: UDP-N-acetyl-alpha-D-glucosamine from N-acetyl-alpha-D-glucosamine 1-phosphate
Step 1 of 1: UDP-N-acetylglucosamine diphosphorylase (EC 2.7.7.23); glucosamine-1-phosphate N-acetyltransferase (EC 2.3.1.157). Genes: glmU (Corgl_1735, F2NB79)
  N-acetyl-alpha-D-glucosamine 1-phosphate + UTP + H(+) = UDP-N-acetyl-alpha-D-glucosamine + diphosphate [RHEA:13509]
  alpha-D-glucosamine 1-phosphate + acetyl-CoA = N-acetyl-alpha-D-glucosamine 1-phosphate + CoA + H(+) [RHEA:13725]
